AGORA2 Paraburkholderia sediminicola LMG 24238: Pyrimidine catabolism
Organism: Paraburkholderia sediminicola LMG 24238
17 reactions and 12 genes.
Reactions are grouped by the subsystem they have in other AGORA2 strains.

- cytosine + Water + proton => Ammonium + uracil in the cytoplasm. Cytosine Deaminase (EC 3.5.4.1), encoded by BLT79_RS04795 or BLT79_RS04940. Rhea 20608; KEGG R00974; MetaNetX MNXR96927.
- 5,6-dihydrouracil + Water => N-carbamoyl-beta-alaninate + proton in the cytoplasm. Dihydropyrimidinase (5, 6-Dihydrouracil) (EC 3.5.2.2), encoded by BLT79_RS19855. Rhea 16124; KEGG R02269; MetaNetX MNXR97432.
- N-carbamoyl-beta-alaninate + Water + 2 proton => beta-alanine + Carbon dioxide + Ammonium in the cytoplasm. B-Ureidopropionase (EC 3.5.1.6), encoded by BLT79_RS20435 or BLT79_RS19835 or BLT79_RS20920. KEGG R00905; MetaNetX MNXR96347.
- 5,6-dihydrothymine + Water => 3-Ureidoisobutyrate + proton in the cytoplasm. Dihydropyrimidinase (Dihydrothymine) (EC 3.5.2.2), encoded by BLT79_RS19855. MetaNetX MNXR97433.
- 3-Ureidoisobutyrate + Water + 2 proton => D-3-Amino-isobutanoate + Carbon dioxide + Ammonium in the cytoplasm. Beta-Ureidopropionase (D-3-Amino-Isobutanoate Forming), encoded by BLT79_RS20435 or BLT79_RS19835 or BLT79_RS20920. MetaNetX MNXR96346.
- 5,6-dihydrothymine + Nicotinamide adenine dinucleotide phosphate <=> proton + Nicotinamide adenine dinucleotide phosphate - reduced + Thymine in the cytoplasm. Dihydrothymin Dehydrogenase (NADP) (EC 1.3.1.2), encoded by BLT79_RS19845. MetaNetX MNXR97815.
- 5,6-dihydrouracil + Nicotinamide adenine dinucleotide phosphate => proton + Nicotinamide adenine dinucleotide phosphate - reduced + uracil in the cytoplasm. dihydrouracil dehydrogenase (NADP) irreversible, encoded by BLT79_RS19845.
- dUTP + Water => dUMP + proton + Diphosphate in the cytoplasm. DUTP Diphosphatase (EC 3.6.1.-, 3.6.1.23, 3.6.1.9), encoded by BLT79_RS02215. Rhea 10251; KEGG R02100; MetaNetX MNXR97822.
- dUMP + Water => Deoxyuridine + hydrogenphosphate in the cytoplasm. 5-Nucleotidase (dUMP) (EC 3.1.3.5, 3.1.3.89), encoded by BLT79_RS31285 or BLT79_RS00845. Rhea 29358; KEGG R02102; MetaNetX MNXR102028.
- 5-Methylcytosine + Water + proton => Ammonium + Thymine in the cytoplasm. 5-Methylcytosine aminohydrolase (EC 3.5.4.1), encoded by BLT79_RS04940 or BLT79_RS04795. MetaNetX MNXR83288.
- dCMP + Water => Deoxycytidine + hydrogenphosphate in the cytoplasm. 5-Nucleotidase (dCMP) (EC 3.1.3.5, 3.1.3.89), encoded by BLT79_RS31285. Rhea 29366; KEGG R01664; MetaNetX MNXR102033.
- Deoxycytidine + Water + proton => Deoxyuridine + Ammonium in the cytoplasm. Deoxycytidine Deaminase (EC 3.5.4.5), encoded by BLT79_RS22055. Rhea 13436; KEGG R02485; MetaNetX MNXR97207.
- CMP + Water => Cytidine + hydrogenphosphate in the cytoplasm. 5-Nucleotidase (CMP) (EC 3.1.3.5, 3.1.3.91), encoded by BLT79_RS31285. Rhea 29370; KEGG R00511; MetaNetX MNXR102034.
- Cytidine + Water + proton => Ammonium + Uridine in the cytoplasm. Cytidine Deaminase (EC 3.5.4.5), encoded by BLT79_RS22055. Rhea 16072; KEGG R01878; MetaNetX MNXR97039.
- dTMP + Water => hydrogenphosphate + Thymidine in the cytoplasm. 5-Nucleotidase (dTMP) (EC 3.1.3.35, 3.1.3.5, 3.1.3.89), encoded by BLT79_RS31285. Rhea 11083; KEGG R01569; MetaNetX MNXR102035.
- Water + P1,P4-Bis(5-uridyl) tetraphosphate; UppppU <=> 2 proton + UMP + UTP in the cytoplasm. P1,P4-Bis(5-nucleosyl)-tetraphosphate nucleotidohydrolase (EC 3.6.1.17), encoded by BLT79_RS06900. MetaNetX MNXR73713.
- Water + UMP => hydrogenphosphate + Uridine in the cytoplasm. 5-Nucleotidase (UMP) (EC 3.1.3.5), encoded by BLT79_RS31285. Rhea 29362; KEGG R00963; MetaNetX MNXR102032.

Genes: BLT79_RS20435, BLT79_RS19835, BLT79_RS20920, BLT79_RS04795, BLT79_RS04940, BLT79_RS22055, BLT79_RS19855, BLT79_RS19845, BLT79_RS02215, BLT79_RS31285, BLT79_RS00845, BLT79_RS06900